AMP biosynthesis via de novo pathway in Pyricularia oryzae 70-15

Class: Purine metabolism. Proteins placed by automatic annotation (unreviewed entries).

Sub-pathway: AMP from IMP
Step 2 of 2: adenylosuccinate lyase (EC 4.3.2.2). Genes: MGG_03645 (G4N712)
  N(6)-(1,2-dicarboxyethyl)-AMP = fumarate + AMP [RHEA:16853]
  (2S)-2-[5-amino-1-(5-phospho-beta-D-ribosyl)imidazole-4-carboxamido]succinate = 5-amino-1-(5-phospho-beta-D-ribosyl)imidazole-4-carboxamide + fumarate [RHEA:23920]
